EMBL GEMs Micromonospora pallida DSM 43817: Valine, leucine and isoleucine degradation
Organism: Micromonospora pallida DSM 43817
4 reactions and 2 genes.
The model file names no subsystems; reactions are grouped by the subsystem or pathway that their identifiers have in BiGG, VMH, KEGG or MetaCyc, so a group may be only a fragment of its pathway.

reaction | equation | compartment | EC | gene rule | PMID
3-hydroxyacyl-CoA dehydratase (3-hydroxyisobutyryl-CoA) (mitochondria) | H2O + 2-Methylprop-2-enoyl-CoA => (S)-3-Hydroxyisobutyryl-CoA | cytosol | 4.2.1.17 | - | -
2 Methylprop 2 enoyl CoA  2 Methylbut 2 enoyl CoA | H2O + Trans-2-Methylbut-2-enoyl-CoA <=> (S)-3-Hydroxy-2-methylbutyryl-CoA | cytosol | 4.2.1.17 | WP_091647811.1 | -
3 hydroxyacyl CoA dehydrogenase  2 Methylacetoacetyl CoA | NAD+ + (S)-3-Hydroxy-2-methylbutyryl-CoA <=> H+ + NADH + 2-Methyl-3-acetoacetyl-CoA | cytosol | 1.1.1.35 | - | -
2-Methylacetyl-CoA thiolase | CoA + 2-Methyl-3-acetoacetyl-CoA => Acetyl-CoA + Propanoyl-CoA | cytosol | 2.3.1.9 | WP_091639408.1 | -

Genes: WP_091647811.1, WP_091639408.1